Organism: Cardamine hirsuta
Source: MapMan bin assignment (PLAZA 5.0)

Complex (11):
CARHR267560, CARHR029520, CARHR016330, CARHR256300, CARHR083270, CARHR103000, CARHR029510, CARHR128500, CARHR289590, CARHR211890, CARHR135070

Complex (24):
CARHR281830, CARHR281170, CARHR287420, CARHR217560, CARHR281980, CARHR282130, CARHR124260, CARHR282190, CARHR106890, CARHR006360, CARHR227860, CARHR103840, CARHR072720, CARHR282200, CARHR292710, CARHR281860, CARHR252370, CARHR096900, CARHR281970, CARHR160360, CARHR060320, CARHR281960, CARHR124030, CARHR041550

Assembly (32):
CARHR225980, CARHR244100, CARHR174280, CARHR198970, CARHR243570, CARHR017180, CARHR002940, CARHR055600, CARHR066030, CARHR003010, CARHR111640, CARHR224320, CARHR200990, CARHR094630, CARHR170690, CARHR090060, CARHR265730, CARHR105840, CARHR251960, CARHR211240, CARHR264320, CARHR265430, CARHR083690, CARHR090400, CARHR190410,
CARHR055910, CARHR033380, CARHR236440, CARHR291180, CARHR002260, CARHR276860, CARHR056900

Repair and reassembly cycle (12):
CARHR006040, CARHR040310, CARHR045150, CARHR060290, CARHR069090, CARHR075480, CARHR098700, CARHR124470, CARHR165310, CARHR206130, CARHR221150, CARHR284880

Photosynthetic acclimation (28):
CARHR055610, CARHR262580, CARHR103880, CARHR031420, CARHR235720, CARHR246500, CARHR068050, CARHR250830, CARHR008450, CARHR205130, CARHR142160, CARHR249130, CARHR212270, CARHR238950, CARHR113060, CARHR042350, CARHR123490, CARHR282110, CARHR235530, CARHR239410, CARHR214100, CARHR280630, CARHR086880, CARHR242610, CARHR113050,
CARHR061670, CARHR035950, CARHR055040

MapMan bin: Photosynthesis > photophosphorylation > photosystem II
Identifier: 1.1.1
Parent bin: Photosynthesis > photophosphorylation
Child terms with annotated genes: Photosynthesis > photophosphorylation > photosystem II > LHC-II complex (11); Photosynthesis > photophosphorylation > photosystem II > PS-II complex (24); Photosynthesis > photophosphorylation > photosystem II > assembly (32); Photosynthesis > photophosphorylation > photosystem II > repair and reassembly cycle (12); Photosynthesis > photophosphorylation > photosystem II > photosynthetic acclimation (28)
